Cell wall organisation > hemicellulose > arabinogalactan > biosynthesis > beta-1,6-galactosyltransferase
Zostera marina, MapMan bin assignment (PLAZA 5.0)

Identifier: 21.2.5.1.2
Parent bin: Cell wall organisation > hemicellulose > arabinogalactan > biosynthesis

Genes assigned to this bin (1):
- Zosma04g24300
